Organism: Eucalyptus grandis
Source: MapMan bin assignment (MapMan 3, Phytozome 201)

Genes assigned to this bin (1):
- glycerate-2-p

MapMan bin: glycolysis
Identifier: 4.1007
Parent bin: glycolysis
